Organism: Microthyrium microscopicum. Proteins placed by automatic annotation (unreviewed entries).

Sub-pathway: (S)-allantoin from urate
Step 1 of 3: factor independent urate hydroxylase (EC 1.7.3.3). Genes: BT63DRAFT_431469 (A0A6A6UQH2)
  urate + O2 + H2O = 5-hydroxyisourate + H2O2 [RHEA:21368]

Pathway: urate degradation (purine metabolism) in Microthyrium microscopicum.
